Solute transport > carrier-mediated transport > ZIP family > metal cation transporter (ZTP)
Ananas comosus, MapMan bin assignment (PLAZA 5.0)

Identifier: 24.2.11.4
Parent bin: Solute transport > carrier-mediated transport > ZIP family

Genes assigned to this bin (1):
- LOC109725191 (zinc transporter ZTP29)
